AGORA2 Bartonella quintana RM 11: Flavonoid, isoflavonoid, and polyphenol metabolism
Organism: Bartonella quintana RM 11
18 reactions and 12 genes.

1. S-Adenosyl-L-methionine:zymosterol C-methyltransferase
   S-Adenosyl-L-methionine + zymosterol <=> S-Adenosyl-L-homocysteine + Fecosterol + H+  (cytosol)
   Genes: MF1_RS01995 or RM11_RS04320

2. S-Adenosyl-L-methionine: Cycloartenol Methyltransferase
   S-Adenosyl-L-methionine + Cycloartenol <=> 24-Methylenecycloartanol + S-Adenosyl-L-homocysteine + H+  (cytosol)
   Genes: MF1_RS01995 or RM11_RS04320

3. S-Adenosyl-L-methionine:cytochrome-c-L-lysine N6-methyltransferase
   Protein N6,N6-dimethyl-L-lysine + S-Adenosyl-L-methionine <=> Protein N6,N6,N6-trimethyl-L-lysine + S-Adenosyl-L-homocysteine  (cytosol)
   Genes: RM11_RS01525

4. S-Adenosyl-L-methionine:calmodulin-L-lysine N6-methyltransferase
   S-Adenosyl-L-methionine + Calmodulin L-lysine <=> S-Adenosyl-L-homocysteine + Calmodulin N6-methyl-L-lysine + H+  (cytosol)
   Genes: RM11_RS01525

5. S-adenosyl-L-methionine:16-methoxy-2,3-dihydro-3-hydroxytabersonine N-methyltransferase
   16-Methoxy-2,3-dihydro-3-hydroxytabersonine + S-Adenosyl-L-methionine <=> S-Adenosyl-L-homocysteine + Deacetoxyvindoline + H+  (cytosol)
   Genes: WP_014923928.1 or RM11_RS02215

6. Deoxylimonate A-ring-lactonohydrolase
   Deoxylimonate + H2O <=> Deoxylimononic acid D-ring-lactone + H+  (cytosol)
   Genes: WP_014923996.1

7. hydroxycinnamoyl-CoA:anthocyanidin 3,5-diglucoside 5-O-glucoside-6-O-hydroxycinnamoyltransferase
   Caffeoyl-CoA + Pelargonidin 3,5-di-beta-D-glucoside <=> CoA + H+ + Pelargonidin 3-glucoside 5-caffeoylglucoside  (cytosol)
   Genes: RM11_RS03830

8. hydroxycinnamoyl-CoA:anthocyanidin 3,5-diglucoside 5-O-glucoside-6-O-hydroxycinnamoyltransferase
   Caffeoyl-CoA + Delphinidin 3,5-diglucoside <=> CoA + Delphinidin 3-glucoside 5-caffoyl-glucoside + H+  (cytosol)
   Genes: RM11_RS03830

9. hydroxycinnamoyl-CoA:anthocyanidin 3,5-diglucoside 5-O-glucoside-6-O-hydroxycinnamoyltransferase
   4-coumaroyl-CoA(4-) + Pelargonidin 3,5-di-beta-D-glucoside <=> Pelargonidin 3-O-beta-D-glucoside 5-O-(6-coumaroyl-beta-D-glucoside) + CoA  (cytosol)
   Genes: RM11_RS03830

10. hydroxycinnamoyl-CoA:anthocyanidin 3,5-diglucoside 5-O-glucoside-6-O-hydroxycinnamoyltransferase
   4-coumaroyl-CoA(4-) + Delphinidin 3,5-diglucoside <=> Delphinidin 3-O-beta-D-glucoside 5-O-(6-coumaroyl-beta-D-glucoside) + CoA  (cytosol)
   Genes: RM11_RS03830

11. hydroxycinnamoyl-CoA:anthocyanidin 3,5-diglucoside 5-O-glucoside-6-O-hydroxycinnamoyltransferase
   Caffeoyl-CoA + Cyanin <=> Cyanidin 3-glucoside 5-caffeoylglucoside + CoA + H+  (cytosol)
   Genes: RM11_RS03830

12. hydroxycinnamoyl-CoA:anthocyanidin 3,5-diglucoside 5-O-glucoside-6-O-hydroxycinnamoyltransferase
   4-coumaroyl-CoA(4-) + Cyanin <=> Cyanidin 3-O-beta-D-glucoside 5-O-(6-coumaroyl-beta-D-glucoside) + CoA  (cytosol)
   Genes: RM11_RS03830

13. Malonyl-CoA:anthranilate N-malonyltransferase
   anthranilate + Malonyl-CoA <=> CoA + N-Malonylanthranilate  (cytosol)
   Genes: RM11_RS00330 or WP_014923616.1

14. (R)-mandelate:NAD+ 2-oxidoreductase
   NAD+ + (R)-Mandelate <=> Benzoylformate + H+ + NADH  (cytosol)
   Genes: RM11_RS05035 or MF1_RS04960

15. (R)-(+)-Citronellal:NAD+ Oxidoreductase
   H2O + NAD+ + (R)-(+)-Citronellal <=> Citronellate + 2 H+ + NADH  (cytosol)
   Genes: RM11_RS05035 or MF1_RS04960

16. (S)-(-)-Citronellal:NAD+ Oxidoreductase
   H2O + NAD+ + (S)-3,7-Dimethyloct-6-enal <=> Citronellate + 2 H+ + NADH  (cytosol)
   Genes: RM11_RS05035 or MF1_RS04960

17. violaxanthin-neoxanthin isomerase (epoxide-opening)
   Violaxanthin <=> Neoxanthin  (cytosol)
   Genes: RM11_RS04870

18. violaxanthin-neoxanthin isomerase (epoxide-opening)
   9-cis-Neoxanthin <=> 9-cis-Violaxanthin  (cytosol)
   Genes: RM11_RS04870

Genes: MF1_RS01995, RM11_RS04320, RM11_RS01525, WP_014923996.1, RM11_RS03830, RM11_RS00330, WP_014923616.1, WP_014923928.1, RM11_RS02215, RM11_RS05035, MF1_RS04960, RM11_RS04870